Protein biosynthesis > translation initiation > pre-initiation complex (PIC) > eIF3 mRNA-to-PIC binding complex > eIF3l component
Chondrus crispus, MapMan bin assignment (Mercator4 X4, Ensembl Plants 39)

Identifier: 17.3.1.6.12
Parent bin: Protein biosynthesis > translation initiation > pre-initiation complex (PIC) > eIF3 mRNA-to-PIC binding complex

Genes assigned to this bin (1):
- CHC_T00008880001 (Translation initiation factor eIF3, subunit L)
